Tyrosine, Tryptophan, and Phenylalanine Metabolism in Oscillatoria acuminata PCC 6304
Subsystem of EMBL GEMs Oscillatoria acuminata PCC 6304, a genome-scale metabolic model of Oscillatoria acuminata PCC 6304. It holds 19 reactions and 26 genes.
The model file names no subsystems; reactions are grouped by the subsystem or pathway that their identifiers have in BiGG, VMH, KEGG or MetaCyc, so a group may be only a fragment of its pathway.

- D-Erythrose 4-phosphate + H2O + Phosphoenolpyruvate -> 2-Dehydro-3-deoxy-D-arabino-heptonate 7-phosphate + Phosphate in the cytosol. 3-deoxy-D-arabino-heptulosonate 7-phosphate synthetase (EC 2.5.1.54), encoded by WP_015151339.1 or WP_015151670.1.
- 2-Dehydro-3-deoxy-D-arabino-heptonate 7-phosphate -> 3-Dehydroquinate + Phosphate in the cytosol. 3-dehydroquinate synthase (EC 4.2.3.4), encoded by WP_015148454.1.
- 3-Dehydroquinate -> 3-Dehydroshikimate + H2O in the cytosol. 3-dehydroquinate dehydratase, irreversible (EC 4.2.1.10), encoded by WP_015147187.1 or WP_015151236.1.
- 3-Dehydroshikimate + H+ + NADPH <-> NADP+ + Shikimate in the cytosol. Shikimate dehydrogenase (EC 1.1.1.282), encoded by WP_015149802.1.
- ATP + Shikimate -> ADP + H+ + Shikimate 5-phosphate in the cytosol. Shikimate kinase (EC 2.7.1.71), encoded by WP_015147614.1.
- Phosphoenolpyruvate + Shikimate 5-phosphate <-> 5-O-(1-Carboxyvinyl)-3-phosphoshikimate + Phosphate in the cytosol. 3-phosphoshikimate 1-carboxyvinyltransferase (EC 2.5.1.19), encoded by WP_015151731.1.
- 5-O-(1-Carboxyvinyl)-3-phosphoshikimate -> Chorismate + Phosphate in the cytosol. Chorismate synthase (EC 4.2.3.5), encoded by WP_015151612.1.
- Chorismate + L-Glutamine -> Anthranilate + L-Glutamate + H+ + Pyruvate in the cytosol. Anthranilate synthase (EC 4.1.3.27), encoded by WP_015148567.1 or WP_015150781.1 or (WP_015148567.1 and WP_015150725.1) or (WP_015148567.1 and WP_015151595.1).
- Anthranilate + 5-Phospho-alpha-D-ribose 1-diphosphate -> Diphosphate + N-(5-Phospho-D-ribosyl)anthranilate in the cytosol. Anthranilate phosphoribosyltransferase (EC 2.4.2.18), encoded by WP_015146478.1 or WP_015148567.1.
- N-(5-Phospho-D-ribosyl)anthranilate -> 1-(2-Carboxyphenylamino)-1-deoxy-D-ribulose 5-phosphate in the cytosol. Phosphoribosylanthranilate isomerase (irreversible) (EC 5.3.1.24), encoded by WP_015148379.1.
- 1-(2-Carboxyphenylamino)-1-deoxy-D-ribulose 5-phosphate + H+ -> C'-(3-Indolyl)-glycerol 3-phosphate + CO2 + H2O in the cytosol. Indole-3-glycerol-phosphate synthase (EC 4.1.1.48), encoded by WP_015147304.1.
- C'-(3-Indolyl)-glycerol 3-phosphate + L-Serine -> Glyceraldehyde 3-phosphate + H2O + L-Tryptophan in the cytosol. Tryptophan synthase (indoleglycerol phosphate) (EC 4.2.1.20), encoded by WP_015147899.1 and WP_015148560.1.
- 2-Oxoglutarate + L-Phenylalanine <-> L-Glutamate + Phenylpyruvate in the cytosol. Phenylalanine transaminase (EC 2.6.1.9), encoded by WP_015147755.1 or WP_015149102.1 or WP_015149394.1 or WP_015149474.1 or WP_015151061.1.
- 2-Oxoglutarate + L-Tyrosine <-> 3-(4-Hydroxyphenyl)pyruvate + L-Glutamate in the cytosol. Tyrosine transaminase (EC 2.6.1.1, 2.6.1.5, 2.6.1.57), encoded by WP_015147755.1 or WP_015149102.1 or WP_015149394.1 or WP_015149474.1 or WP_015151061.1.
- Chorismate -> Prephenate in the cytosol. Chorismate mutase (EC 5.4.99.5), encoded by WP_015151339.1 or WP_044194715.1.
- NAD+ + Prephenate -> 3-(4-Hydroxyphenyl)pyruvate + CO2 + NADH in the cytosol. Prephenate dehydrogenase (EC 1.3.1.12), encoded by WP_015149555.1.
- H+ + Prephenate -> CO2 + H2O + Phenylpyruvate in the cytosol. Prephenate dehydratase (EC 4.2.1.91), encoded by WP_015150340.1.
- H+ + Indolepyruvate <-> CO2 + Indole 3 acetaldehyde in the cytosol. Indole 3 pyruvate decarboxylase (EC 4.1.1.74), no gene assigned.
- CoA + Indolepyruvate + Ferredoxin (oxidized form 4:2) <-> CO2 + H+ + Ferredoxin (reduced form 4:2) + S-2-(indol-3-yl)acetyl-CoA in the cytosol. Indolepyruvate ferredoxin oxidoreductase, no gene assigned.

Genes: WP_015146478.1, WP_015148567.1, WP_015150781.1, WP_015150725.1, WP_015151595.1, WP_015151339.1, WP_044194715.1, WP_015151612.1, WP_015151670.1, WP_015148454.1, WP_015147187.1, WP_015151236.1, WP_015147304.1, WP_015147755.1, WP_015149102.1, WP_015149394.1, WP_015149474.1, WP_015151061.1, WP_015149555.1, WP_015150340.1, WP_015148379.1, WP_015151731.1, WP_015149802.1, WP_015147614.1, WP_015147899.1, WP_015148560.1